Glycine cleavage in Desulfitobacterium hafniense Y51

Genome GCF_000010045.1 (Clostridia); 5 of 5 orthologous groups present.

- GcvP1, Glycine cleavage system protein P (pyridoxal-binding), N-terminal domain (COG0403; EC 1.4.4.2): DSY_RS15390 (WP_011460675.1, 446 aa)
  N(6)-[(R)-lipoyl]-L-lysyl-[glycine-cleavage complex H protein] + glycine + H(+) = N(6)-[(R)-S(8)-aminomethyldihydrolipoyl]-L-lysyl-[glycine-cleavage complex H protein] + CO2
- GcvP2, Glycine cleavage system protein P (pyridoxal-binding), C-terminal domain (COG1003; EC 1.4.4.2): DSY_RS15385 (WP_011460674.1, 487 aa)
  N(6)-[(R)-lipoyl]-L-lysyl-[glycine-cleavage complex H protein] + glycine + H(+) = N(6)-[(R)-S(8)-aminomethyldihydrolipoyl]-L-lysyl-[glycine-cleavage complex H protein] + CO2
- GcvT, Glycine cleavage system protein T (aminomethyltransferase) (COG0404; EC 2.1.2.10): DSY_RS02085 (WP_011459044.1, 469 aa), DSY_RS15400 (WP_011460676.1, 365 aa)
  N(6)-[(R)-S(8)-aminomethyldihydrolipoyl]-L-lysyl-[protein] + (6S)-5,6,7,8-tetrahydrofolate = N(6)-[(R)-dihydrolipoyl]-L-lysyl-[protein] + (6R)-5,10-methylene-5,6,7,8-tetrahydrofolate + NH4(+)
- GcvH, Glycine cleavage system protein H (lipoate-binding) (COG0509): DSY_RS15395 (WP_005811334.1, 128 aa), DSY_RS21960 (WP_011461612.1, 285 aa), DSY_RS22745 (WP_011461730.1, 136 aa)
- Lpd, Dihydrolipoyl dehydrogenase (COG1249; EC 1.8.1.4): DSY_RS15595 (WP_005809814.1, 461 aa), DSY_RS20160 (WP_041272594.1, 677 aa), DSY_RS21975 (WP_011461614.1, 461 aa), DSY_RS22740 (WP_011461729.1, 461 aa), DSY_RS22835 (WP_011461745.1, 685 aa)
  N(6)-[(R)-dihydrolipoyl]-L-lysyl-[protein] + NAD(+) = N(6)-[(R)-lipoyl]-L-lysyl-[protein] + NADH + H(+)
